One subsystem of Gut microbiome atlas model msp_0314, a genome-scale metabolic model of unclassified Christensenellaceae-Catabacteriaceae (metagenomic species pangenome msp_0314): 7 reactions.
The model file names no subsystems; reactions are grouped by the subsystem or pathway that their identifiers have in BiGG, VMH, KEGG or MetaCyc, so a group may be only a fragment of its pathway.

1. Palmitoyl-CoA hydrolase, EC 3.1.2.2, 3.1.2.22
   H2O + Palmitoyl-CoA => CoA + H+ + Palmitate  (cytosol)

2. (S)-3-Hydroxydodecanoyl-CoA hydro-lyase, EC 4.2.1.17, 4.2.1.74
   (S)-3-Hydroxydodecanoyl-CoA <=> H2O + (2E)-Dodecenoyl-CoA  (cytosol)

3. (S)-3-Hydroxyhexadecanoyl-CoA hydro-lyase, EC 4.2.1.17, 4.2.1.74
   (S)-3-Hydroxyhexadecanoyl-CoA <=> H2O + (2E)-Hexadecenoyl-CoA  (cytosol)

4. (S)-3-Hydroxytetradecanoyl-CoA hydro-lyase, EC 4.2.1.17, 4.2.1.74
   (S)-3-Hydroxytetradecanoyl-CoA <=> H2O + (2E)-Tetradecenoyl-CoA  (cytosol)

5. (S)-Hydroxydecanoyl-CoA hydro-lyase, EC 4.2.1.17, 4.2.1.74
   (S)-Hydroxydecanoyl-CoA <=> H2O + (2E)-Decenoyl-CoA  (cytosol)

6. (S)-Hydroxyoctanoyl-CoA hydro-lyase, EC 4.2.1.17, 4.2.1.74
   (S)-Hydroxyoctanoyl-CoA <=> H2O + (2E)-Octenoyl-CoA  (cytosol)

7. (S)-Hydroxyhexanoyl-CoA hydro-lyase, EC 4.2.1.17, 4.2.1.74
   (S)-Hydroxyhexanoyl-CoA <=> H2O + (2E)-Hexenoyl-CoA  (cytosol)

Subsystem: Fatty acid elongation